Path2Models BMID000000141736: Chloroalkane and chloroalkene degradation
Organism: Sclerotinia sclerotiorum (strain ATCC 18683 / 1980 / Ss-1)
3 reactions and 4 genes.
The model assigns no subsystems; reactions are grouped by the KEGG pathway of their KEGG reaction, so a group may be only a fragment of its pathway. Arrows are two-way because the pipeline did not curate directions.

reaction | equation | compartment | EC | gene rule | PMID
Chloroacetic acid halidohydrolase | H(+) + glycolate + Cl(-) <=> chloroacetate + H2O | intracellular | 3.8.1.10, 3.8.1.2, 3.8.1.3, 3.8.1.9 | SS1G_03402 or SS1G_11960 | -
trans-3-Chloro-2-propene-1-ol:NAD+ oxidoreductase | H(+) + NADH(2-) + trans-3-Chloroallyl aldehyde <=> 3-chloroprop-2-en-1-ol + NAD(+) | intracellular | 1.1.1.1 | SS1G_10135 or SS1G_13409 | -
cis-3-chloro-2-propene-1-ol:NAD+ oxidoreductase | H(+) + NADH(2-) + cis-3-Chloroallyl aldehyde <=> cis-3-chloroprop-2-en-1-ol + NAD(+) | intracellular | 1.1.1.1 | SS1G_10135 or SS1G_13409 | -